Target: PCMT1
Organism: Homo sapiens
Evidence: text mining, prediction, high-throughput screens or automatic expansion of pathway diagrams; not curated as such by hand
Identifier: P22061
Protein name: Protein-L-isoaspartate(D-aspartate) O-methyltransferase

Text-mined or predicted regulation:
Transcription factors without a cited paper, each regulates transcription of PCMT1: CEBPB, EP300, JUN, JUNB, JUND, TRIM28 [ENCODE-distal]; E2F1, E2F4, ETS1, FOS, FOXA1, FOXP1, GATA3, HNF4A, SPI1 [PAZAR, DoRothEA confidence D]; HOXA9 [ReMap, DoRothEA confidence D]; MYC [RegNetwork, TRED, DoRothEA confidence D]; TAF1 [ENCODE-proximal]